A KEGG organism pathway
Organism: Staphylococcus delphini (Prokaryotes > Bacteria > Bacilli > Staphylococcus)
Genes are placed on KEGG's reference pathway by orthology. The organism may not use every step.

## Reactions
D-Fructose 6-phosphate <=> D-Mannose 6-phosphate. D-Mannose 6-phosphate <=> D-Fructose 6-phosphate (R00772, EC 5.3.1.8). Catalysed by mannose-6-phosphate isomerase: manA (NCTC12225_00746).
D-Fructose => D-Fructose 6-phosphate. ATP + D-Fructose <=> ADP + D-Fructose 6-phosphate (R00760, EC 2.7.1.4). Catalysed by fructokinase: iolC_2 (NCTC12225_00857).
D-Fructose 6-phosphate => D-Fructose 1,6-bisphosphate. ATP + D-Fructose 6-phosphate <=> ADP + D-Fructose 1,6-bisphosphate (R00756, EC 2.7.1.11). Catalysed by 6-phosphofructokinase 1: pfkA (NCTC12225_01314).
D-Fructose 1,6-bisphosphate => D-Fructose 6-phosphate. D-Fructose 1,6-bisphosphate + H2O <=> D-Fructose 6-phosphate + Orthophosphate (R00762, EC 3.1.3.11). Catalysed by fructose-1,6-bisphosphatase III: fbp (NCTC12225_00426).
D-Fructose 1,6-bisphosphate <=> D-Glyceraldehyde 3-phosphate. D-Fructose 1,6-bisphosphate <=> Glycerone phosphate + D-Glyceraldehyde 3-phosphate (R01068, EC 4.1.2.13). Catalysed by fructose-bisphosphate aldolase, class I: fda (NCTC12225_00248); fructose-bisphosphate aldolase, class II: fba (NCTC12225_00770).
D-Glyceraldehyde 3-phosphate <=> Glycerone phosphate (R01015, EC 5.3.1.1). Catalysed by triosephosphate isomerase (TIM): tpiA (NCTC12225_02187).
D-Fructose 1-phosphate <=> Glycerone phosphate + D-Glyceraldehyde (R02568, EC 4.1.2.13). Catalysed by fructose-bisphosphate aldolase, class I: fda; fructose-bisphosphate aldolase, class II: fba.
D-Fructose 1-phosphate => D-Fructose 1,6-bisphosphate. ATP + D-Fructose 1-phosphate <=> ADP + D-Fructose 1,6-bisphosphate (R13203, EC 2.7.1.56). Catalysed by 1-phosphofructokinase: fruK (NCTC12225_02262).
D-Fructose => D-Fructose 1-phosphate. Protein N(pi)-phospho-L-histidine + D-Fructose <=> Protein histidine + D-Fructose 1-phosphate (R03232, EC 2.7.1.202). Catalysed by fructose PTS system EIIB component: manP_1 (NCTC12225_00322); fructose PTS system EIIBC or EIIC component: fruA (NCTC12225_02261).
D-Mannose => D-Mannose 6-phosphate. Protein N(pi)-phospho-L-histidine + D-Mannose <=> Protein histidine + D-Mannose 6-phosphate (R02630, EC 2.7.1.191). Catalysed by mannose PTS system EIIA component: manX (NCTC12225_00129); mannose PTS system EIIC component: agaC_2 (NCTC12225_02044), agaC_1 (NCTC12225_00127); mannose PTS system EIID component: manZ_2 (NCTC12225_02045), manZ_1 (NCTC12225_00128); mannose PTS system EIIBCA component: manP_2 (NCTC12225_00323).
L-Rhamnulose => L-Rhamnulose 1-phosphate. ATP + L-Rhamnulose <=> ADP + L-Rhamnulose 1-phosphate (R03014, EC 2.7.1.5). Catalysed by rhamnulokinase: rhaB (NCTC12225_00393).
L-Fucose <=> L-Fuculose (R03163, EC 5.3.1.25, 5.3.1.3). Catalysed by L-fucose/D-arabinose isomerase: fucI_2 (NCTC12225_00392).
L-Fuculose 1-phosphate => (S)-Lactaldehyde + Glycerone phosphate. L-Fuculose 1-phosphate <=> Glycerone phosphate + (S)-Lactaldehyde (R02262, EC 4.1.2.17). Catalysed by L-fuculose-phosphate aldolase: mtnB (NCTC12225_00394).
D-Mannitol 1-phosphate <=> D-Fructose 6-phosphate. D-Mannitol 1-phosphate + NAD+ <=> D-Fructose 6-phosphate + NADH + H+ (R00758, EC 1.1.1.17). Catalysed by mannitol-1-phosphate 5-dehydrogenase: mtlD (NCTC12225_00735).
Mannitol => D-Mannitol 1-phosphate. Protein N(pi)-phospho-L-histidine + Mannitol <=> Protein histidine + D-Mannitol 1-phosphate (R02704, EC 2.7.1.197). Catalysed by mannitol PTS system EIIA component: mtlF (NCTC12225_00736); mannitol PTS system EIICBA or EIICB component: mtlA (NCTC12225_00738).

The pathway described above: Fructose and mannose metabolism - Staphylococcus delphini
KEGG pathway sdp00051
Class: Metabolism > Carbohydrate metabolism
